# Aminobenzoate degradation - Sulfurospirillum barnesii
KEGG pathway sba00627
Organism: Sulfurospirillum barnesii (Prokaryotes > Bacteria > Campylobacterota > Sulfurospirillum)
Genes are placed on KEGG's reference pathway by orthology. The organism may not use every step.
Class: Metabolism > Xenobiotics biodegradation and metabolism

## Reactions
  Benzoyl phosphate => Benzoate. Benzoyl phosphate + H2O <=> Benzoate + Orthophosphate (R01421, EC 3.6.1.7). Catalysed by acylphosphatase: Sulba_1217.
  Phenol => 4-Hydroxybenzoate. 4-Hydroxybenzoate <=> Phenol + CO2 (R01238, EC 4.1.1.61). Catalysed by flavin prenyltransferase: Sulba_1319.
  Benzonitrile => Benzoate. Benzonitrile + 2 H2O <=> Benzoate + Ammonia (R05591, EC 3.5.5.1). Catalysed by nitrilase: Sulba_0544.
